A KEGG organism pathway
Organism: Spiractinospora alimapuensis (Prokaryotes > Bacteria > Actinomycetota > Spiractinospora)
Projected from a reference pathway through KEGG orthologs, so not all of it need apply to this organism.

Reaction sequence 1 (genes listed for only part of it):
Step 1: D-Glucose 1-phosphate => dTDP-glucose. dTTP + D-Glucose 1-phosphate <=> Diphosphate + dTDP-glucose (R02328, EC 2.7.7.24). Catalysed by glucose-1-phosphate thymidylyltransferase: rfbA (J4H86_24185).
Step 2: dTDP-glucose => dTDP-4-oxo-6-deoxy-D-glucose. dTDP-glucose <=> dTDP-4-oxo-6-deoxy-D-glucose + H2O (R06513, EC 4.2.1.46). Catalysed by dTDP-glucose 4,6-dehydratase: J4H86_24190.
Step 3: dTDP-4-oxo-6-deoxy-D-glucose => dTDP-4-dehydro-beta-L-rhamnose. Reaction R06514. No gene is listed for this step.
Step 4: dTDP-4-dehydro-beta-L-rhamnose => dTDP-L-rhamnose. Reaction R02777. No gene is listed for this step.

Further reactions:
  D-Glucose 6-phosphate <=> 1D-myo-Inositol 3-phosphate (R07324, EC 5.5.1.4). Catalysed by myo-inositol-1-phosphate synthase: J4H86_00685, J4H86_16560.
  1D-myo-Inositol 3-phosphate => myo-Inositol. 1D-myo-Inositol 3-phosphate + H2O <=> myo-Inositol + Orthophosphate (R01187, EC 3.1.3.25). Catalysed by myo-inositol-1(or 4)-monophosphatase: J4H86_00545, J4H86_06960.
  D-Glucose => D-Glucose 6-phosphate. ATP + D-Glucose <=> ADP + D-Glucose 6-phosphate (R00299, EC 2.7.1.2). Catalysed by glucokinase: J4H86_05450, J4H86_17485.

Name of this pathway: Streptomycin biosynthesis - Spiractinospora alimapuensis
KEGG pathway saiu00521
Class: Metabolism > Biosynthesis of other secondary metabolites

Streptomycin is an aminocyclitol-aminoglycoside antibiotic produced by Streptomyces griseus. Streptomycin consists of aminocyclitol (streptidine), 6-deoxyhexose (streptose), and N-methyl-L-glucosamine moieties, which are formed by independent biosynthetic pathways. All of the moieties are derived from D-glucose. The streptidine moiety is synthesized via myo-inositol, which is then oxidized at C-1 and transaminated to give scyllo-inosamine. After phosphorylation, the compound is transamidinated by arginine. The same procedure is repeated at the C-3 position. The streptose moiety is made from D-glucose via a dTDP-glucose pathway. The exact biosynthetic route for the N-methyl-L-glucosamine moiety is unknown, though the biosynthetic gene cluster have been proposed.
